L-isoleucine biosynthesis in Guyparkeria halophila

Class: Amino-acid biosynthesis. Proteins placed by automatic annotation (unreviewed entries).

Sub-pathway: 2-oxobutanoate from L-threonine
Step 1 of 1: threonine ammonia-lyase (EC 4.3.1.19). Genes: ilvA (GM160_02765, A0A6I6D5K7)
  L-threonine = 2-oxobutanoate + NH4(+) [RHEA:22108]

Sub-pathway: L-isoleucine from 2-oxobutanoate
Step 1 of 4: acetolactate synthase (EC 2.2.1.6). Genes: ilvN (GM160_02390, A0A6I6D1T6), GM160_02385 (A0A6I6D8S1)
  2 pyruvate + H(+) = (2S)-2-acetolactate + CO2 [RHEA:25249]
Step 2 of 4: ketol-acid reductoisomerase (NADP(+)) (EC 1.1.1.86); ketol-acid reductoisomerase [NAD(P)(+)] (EC 1.1.1.383). Genes: ilvC (GM160_02395, A0A6I6D2H2)
  (2R)-2,3-dihydroxy-3-methylbutanoate + NADP(+) = (2S)-2-acetolactate + NADPH + H(+) [RHEA:22068]
  (2R,3R)-2,3-dihydroxy-3-methylpentanoate + NADP(+) = (S)-2-ethyl-2-hydroxy-3-oxobutanoate + NADPH + H(+) [RHEA:13493]
Step 3 of 4: dihydroxy-acid dehydratase (EC 4.2.1.9). Genes: ilvD (GM160_02910, A0A6I6CX57)
  (2R)-2,3-dihydroxy-3-methylbutanoate = 3-methyl-2-oxobutanoate + H2O [RHEA:24809]
  (2R,3R)-2,3-dihydroxy-3-methylpentanoate = (S)-3-methyl-2-oxopentanoate + H2O [RHEA:27694]
Step 3 of 4: dihydroxy-acid dehydratase (EC 4.2.1.9). Genes: ilvD (GM160_05430, A0A6I6DA14)
  (2R,3R)-2,3-dihydroxy-3-methylpentanoate = (S)-3-methyl-2-oxopentanoate + H2O [RHEA:27694]
  (2R)-2,3-dihydroxy-3-methylbutanoate = 3-methyl-2-oxobutanoate + H2O [RHEA:24809]
Step 4 of 4: branched-chain-amino-acid transaminase (EC 2.6.1.42). Genes: ilvE (GM160_10725, A0A6I6D4V8)
  L-isoleucine + 2-oxoglutarate = (S)-3-methyl-2-oxopentanoate + L-glutamate [RHEA:24801]
  L-valine + 2-oxoglutarate = 3-methyl-2-oxobutanoate + L-glutamate [RHEA:24813]
  L-leucine + 2-oxoglutarate = 4-methyl-2-oxopentanoate + L-glutamate [RHEA:18321]
